Nitrogen metabolism in Eisenbergiella massiliensis (metagenomic species pangenome msp_0018)
Subsystem of Gut microbiome atlas model msp_0018, a genome-scale metabolic model of Eisenbergiella massiliensis (metagenomic species pangenome msp_0018). It holds 7 reactions.
The model file names no subsystems; reactions are grouped by the subsystem or pathway that their identifiers have in BiGG, VMH, KEGG or MetaCyc, so a group may be only a fragment of its pathway.

1. Carbonic acid hydro-lyase (rxn00102), EC 4.2.1.1
   H+ + H2CO3 <=> H2O + CO2  (cytosol)

2. Ammonia:(acceptor) oxidoreductase (rxn00109), EC 1.7.1.10, 1.7.99.1
   NADH + 2 H+ + Hydroxylamine => H2O + NAD + NH3  (cytosol)

3. Nitrile aminohydrolase (rxn00388), EC 3.5.5.1, 3.5.5.2, 3.5.5.5, 3.5.5.7
   2 H2O + R-CN <=> NH3 + Carboxylic acid  (cytosol)

4. ATP:carbamate phosphotransferase (rxn01016), EC 2.7.2.2
   ADP + Carbamoylphosphate => ATP + H+ + Carbamate  (cytosol)

5. ammonia:ferricytochrome-c oxidoreductase (rxn03978), EC 1.7.2.2
   2 H2O + NH3 + 6 Cytochrome c3+ => 8 H+ + Nitrite + 6 Cytochrome c2+  (cytosol)

6. Ammonia:ferredoxin oxidoreductase (rxn05893), EC 1.7.7.1
   8 H+ + Nitrite + 6 Reducedferredoxin => 2 H2O + NH3 + 6 Oxidizedferredoxin  (cytosol)

7. ethylnitronate:oxygen 2-oxidoreductase (nitrite-forming) (rxn14250), EC 1.13.12.16
   O2 + FMNH2 + Ethylnitronate => H2O + FMN + Acetaldehyde + Nitrite  (cytosol)